Organism: Ostreococcus lucimarinus
Source: MapMan bin assignment (Mercator4 X4, Ensembl Plants 39)

DNA helicase (1):
OSTLU_31874

Accessory protein (1):
OSTLU_14551

Pachytene checkpoint protein (1):
- OSTLU_3211 (hypothetical protein)

MapMan bin: Cell cycle > mitosis and meiosis > meiotic recombination > meiotic crossover > class I interference-sensitive crossover pathway
Identifier: 13.3.6.5.1
Parent bin: Cell cycle > mitosis and meiosis > meiotic recombination > meiotic crossover
Child terms with annotated genes: Cell cycle > mitosis and meiosis > meiotic recombination > meiotic crossover > class I interference-sensitive crossover pathway > DNA helicase (RCK/MER3) (1); Cell cycle > mitosis and meiosis > meiotic recombination > meiotic crossover > class I interference-sensitive crossover pathway > accessory protein (HEI10/ZIP3) (1); Cell cycle > mitosis and meiosis > meiotic recombination > meiotic crossover > class I interference-sensitive crossover pathway > pachytene checkpoint protein (PCH2/CRC1) (1)
